Organism: Actinoplanes friuliensis DSM 7358. Proteins placed by automatic annotation (unreviewed entries).

Member: UDP-N-acetylglucosamine diphosphorylase (EC 2.7.7.23); glucosamine-1-phosphate N-acetyltransferase (EC 2.3.1.157). Genes: glmU (AFR_39725, U5WAN6)
  N-acetyl-alpha-D-glucosamine 1-phosphate + UTP + H(+) = UDP-N-acetyl-alpha-D-glucosamine + diphosphate [RHEA:13509]
  alpha-D-glucosamine 1-phosphate + acetyl-CoA = N-acetyl-alpha-D-glucosamine 1-phosphate + CoA + H(+) [RHEA:13725]

Pathway: LPS lipid A biosynthesis (bacterial outer membrane biogenesis) in Actinoplanes friuliensis DSM 7358.
